Organism: Tachuris rubrigastra. Proteins placed by automatic annotation (unreviewed entries).

Sub-pathway: D-glyceraldehyde 3-phosphate and glycerone phosphate from D-glucose
Step 1 of 4: hexokinase (EC 2.7.1.1); glucokinase (EC 2.7.1.2). Genes: Hk2_0 (TACRUB_R03014, A0A7K4VYD9)
  D-glucose + ATP = D-glucose 6-phosphate + ADP + H(+) [RHEA:17825]
  a D-hexose + ATP = a D-hexose 6-phosphate + ADP + H(+) [RHEA:22740]
Step 1 of 4: hexokinase (EC 2.7.1.1); glucokinase (EC 2.7.1.2). Genes: Hk1 (TACRUB_R04576, A0A7K4W0B9), Hk2_1 (TACRUB_R13435, A0A7K4WVS5)
  D-glucose + ATP = D-glucose 6-phosphate + ADP + H(+) [RHEA:17825]
  a D-hexose + ATP = a D-hexose 6-phosphate + ADP + H(+) [RHEA:22740]
  D-fructose + ATP = D-fructose 6-phosphate + ADP + H(+) [RHEA:16125]
Step 1 of 4: hexokinase (EC 2.7.1.1); glucokinase (EC 2.7.1.2); mannokinase (EC 2.7.1.7). Genes: Gck (TACRUB_R02080, A0A7K4WWU2)
  D-glucose + ATP = D-glucose 6-phosphate + ADP + H(+) [RHEA:17825]
  a D-hexose + ATP = a D-hexose 6-phosphate + ADP + H(+) [RHEA:22740]
  D-fructose + ATP = D-fructose 6-phosphate + ADP + H(+) [RHEA:16125]
  D-mannose + ATP = D-mannose 6-phosphate + ADP + H(+) [RHEA:11028]
Step 2 of 4: glucose-6-phosphate isomerase (EC 5.3.1.9). Genes: Gpi (TACRUB_R07591, A0A7K4WTQ5)
  alpha-D-glucose 6-phosphate = beta-D-fructose 6-phosphate [RHEA:11816]
Step 3 of 4: 6-phosphofructokinase (EC 2.7.1.11). Genes: Pfkp (TACRUB_R01007, A0A7K4W7B4), Pfkl_1 (TACRUB_R13147, A0A7K4WTN8), Pfkl_0 (TACRUB_R13144, A0A7K4WTW8)
  beta-D-fructose 6-phosphate + ATP = beta-D-fructose 1,6-bisphosphate + ADP + H(+) [RHEA:16109]
Step 4 of 4: fructose-bisphosphate aldolase (EC 4.1.2.13). Genes: Aldoc (TACRUB_R11283, A0A7K4WFK4), Aldob (TACRUB_R07424, A0A7K4WQD5)
  beta-D-fructose 1,6-bisphosphate = D-glyceraldehyde 3-phosphate + dihydroxyacetone phosphate [RHEA:14729]

Sub-pathway: D-glyceraldehyde 3-phosphate from glycerone phosphate
Step 1 of 1: triose-phosphate isomerase (EC 5.3.1.1); methylglyoxal synthase (EC 4.2.3.3). Genes: Tpi1 (TACRUB_R11106, A0A7K4WMX9)
  D-glyceraldehyde 3-phosphate = dihydroxyacetone phosphate [RHEA:18585]
  dihydroxyacetone phosphate = methylglyoxal + phosphate [RHEA:17937]

Sub-pathway: pyruvate from D-glyceraldehyde 3-phosphate
Step 1 of 5: glyceraldehyde-3-phosphate dehydrogenase (phosphorylating) (EC 1.2.1.12); glyceraldehyde-3-phosphate dehydrogenase (NAD(P)(+)) (phosphorylating) (EC 1.2.1.59). Genes: Gapdh (TACRUB_R08338, A0A7K4WD33)
  D-glyceraldehyde 3-phosphate + phosphate + NAD(+) = (2R)-3-phospho-glyceroyl phosphate + NADH + H(+) [RHEA:10300]
  S-nitroso-L-cysteinyl-[GAPDH] + L-cysteinyl-[protein] = L-cysteinyl-[GAPDH] + S-nitroso-L-cysteinyl-[protein] [RHEA:66684]
Step 2 of 5: phosphoglycerate kinase (EC 2.7.2.3). Genes: Pgk (TACRUB_R07214, A0A7K4WQY6)
  (2R)-3-phosphoglycerate + ATP = (2R)-3-phospho-glyceroyl phosphate + ADP [RHEA:14801]
Step 4 of 5: phosphopyruvate hydratase (EC 4.2.1.11). Genes: Eno1 (TACRUB_R03247, A0A7K4W5B5), Eno3 (TACRUB_R14943, A0A7K4X1E6)
  (2R)-2-phosphoglycerate = phosphoenolpyruvate + H2O [RHEA:10164]
Step 5 of 5: pyruvate kinase (EC 2.7.1.40). Genes: Pkm (TACRUB_R00367, A0A7K4WFI9)
  pyruvate + ATP = phosphoenolpyruvate + ADP + H(+) [RHEA:18157]

Not placed at a step:
Other members. Genes: Eno4 (TACRUB_R03608, A0A7K4WCW9), Eno2 (TACRUB_R11107, A0A7K4WMX2), Aldoa (TACRUB_R15406, A0A7K4X1H2)

Pathway: glycolysis (carbohydrate degradation) in Tachuris rubrigastra.
